Organism: Arabidopsis thaliana
Source: MapMan bin assignment (Mercator4 X4, Ensembl Plants 39)

Genes assigned to this bin (5):
- NHX6 (Na+/H+ antiporter 6)
- NHX4 (sodium hydrogen exchanger 4)
- NHX5 (sodium hydrogen exchanger 5)
- NHX1 (Na+/H+ exchanger 1)
- NHX2 (sodium hydrogen exchanger 2)

MapMan bin: Solute transport > carrier-mediated transport > CPA superfamily > CPA-1 family > proton:sodium cation antiporter (NHX-type)
Identifier: 24.2.8.1.1
Parent bin: Solute transport > carrier-mediated transport > CPA superfamily > CPA-1 family
